Pathway: Lysine biosynthesis - Halorubrum sp. PV6
KEGG pathway halp00300
Organism: Halorubrum sp. PV6 (Prokaryotes > Archaea > Methanobacteriota > Halorubrum)
Derived from the reference map by orthology, which does not show that the pathway is active here.
Class: Metabolism > Amino acid metabolism

[Lysine biosynthesis, succinyl-DAP pathway, aspartate => lysine (module M00016, partly present)]
Step 1: L-Aspartate => 4-Phospho-L-aspartate. ATP + L-Aspartate <=> ADP + 4-Phospho-L-aspartate (R00480, EC 2.7.2.4). Catalysed by aspartate kinase: DOS48_13660.
Step 2: 4-Phospho-L-aspartate => L-Aspartate 4-semialdehyde. L-Aspartate 4-semialdehyde + Orthophosphate + NADP+ <=> 4-Phospho-L-aspartate + NADPH + H+ (R02291, EC 1.2.1.11). Catalysed by aspartate-semialdehyde dehydrogenase: asd (DOS48_08580).
Step 3: L-Aspartate 4-semialdehyde => (2S,4S)-4-Hydroxy-2,3,4,5-tetrahydrodipicolinate. L-Aspartate 4-semialdehyde + Pyruvate <=> (2S,4S)-4-Hydroxy-2,3,4,5-tetrahydrodipicolinate + H2O (R10147, EC 4.3.3.7). Catalysed by 4-hydroxy-tetrahydrodipicolinate synthase: DOS48_03180, DOS48_02645.
Step 4: (2S,4S)-4-Hydroxy-2,3,4,5-tetrahydrodipicolinate => 2,3,4,5-Tetrahydrodipicolinate. 2,3,4,5-Tetrahydrodipicolinate + NAD+ + H2O <=> (2S,4S)-4-Hydroxy-2,3,4,5-tetrahydrodipicolinate + NADH + H+ (R04198, EC 1.17.1.8). Catalysed by 4-hydroxy-tetrahydrodipicolinate reductase: dapB (DOS48_03185). Alternatively: 2,3,4,5-Tetrahydrodipicolinate + NADP+ + H2O <=> (2S,4S)-4-Hydroxy-2,3,4,5-tetrahydrodipicolinate + NADPH + H+ (R04199, EC 1.17.1.8). Catalysed by 4-hydroxy-tetrahydrodipicolinate reductase: dapB.
Step 5: 2,3,4,5-Tetrahydrodipicolinate => N-Succinyl-2-L-amino-6-oxoheptanedioate. Succinyl-CoA + 2,3,4,5-Tetrahydrodipicolinate + H2O <=> CoA + N-Succinyl-2-L-amino-6-oxoheptanedioate (R04365, EC 2.3.1.117). Catalysed by 2,3,4,5-tetrahydropyridine-2,6-dicarboxylate N-succinyltransferase: DOS48_03190.
Step 6: N-Succinyl-2-L-amino-6-oxoheptanedioate <=> N-Succinyl-LL-2,6-diaminoheptanedioate. Reaction R04475. No gene is listed for this step.
Step 7: N-Succinyl-LL-2,6-diaminoheptanedioate => LL-2,6-Diaminoheptanedioate. N-Succinyl-LL-2,6-diaminoheptanedioate + H2O <=> Succinate + LL-2,6-Diaminoheptanedioate (R02734, EC 3.5.1.18). Catalysed by succinyl-diaminopimelate desuccinylase: DOS48_12270, DOS48_03205.
Step 8: LL-2,6-Diaminoheptanedioate <=> meso-2,6-Diaminoheptanedioate (R02735, EC 5.1.1.7). Catalysed by diaminopimelate epimerase: dapF (DOS48_03200).
Step 9: meso-2,6-Diaminoheptanedioate => L-Lysine. meso-2,6-Diaminoheptanedioate <=> L-Lysine + CO2 (R00451, EC 4.1.1.20). Catalysed by diaminopimelate decarboxylase: lysA (DOS48_03195).

[Lysine biosynthesis, mediated by LysW, 2-aminoadipate => lysine (module M00031, partly present)]
Step 1: L-2-Aminoadipate => LysW-gamma-L-alpha-aminoadipate. Reaction R09775. No gene is listed for this step.
Step 2: LysW-gamma-L-alpha-aminoadipate => LysW-gamma-L-alpha-aminoadipyl 6-phosphate. LysW-gamma-L-alpha-aminoadipate + ATP <=> LysW-gamma-L-alpha-aminoadipyl 6-phosphate + ADP (R09776, EC 2.7.2.17). Catalysed by [amino group carrier protein]-L-2-aminoadipate/L-glutamate 6-kinase: DOS48_13125.
Step 3: LysW-gamma-L-alpha-aminoadipyl 6-phosphate => LysW-gamma-L-alpha-aminoadipate 6-semialdehyde. LysW-gamma-L-alpha-aminoadipyl 6-phosphate + NADPH + H+ <=> LysW-gamma-L-alpha-aminoadipate 6-semialdehyde + NADP+ + Orthophosphate (R09777, EC 1.2.1.103). Catalysed by [amino group carrier protein]-6-phospho-L-2-aminoadipate/5-phospho-L-glutamate reductase: DOS48_13130.
Step 4: LysW-gamma-L-alpha-aminoadipate 6-semialdehyde => LysW-gamma-L-lysine. LysW-gamma-L-alpha-aminoadipate 6-semialdehyde + L-Glutamate <=> LysW-gamma-L-lysine + 2-Oxoglutarate (R09778, EC 2.6.1.118). Catalysed by [amino-group carrier protein]-gamma-(L-lysyl/L-ornithyl)-L-glutamate aminotransferase: DOS48_13120.
Step 5: LysW-gamma-L-lysine => L-Lysine. LysW-gamma-L-lysine + H2O <=> L-Lysine + alpha-Aminoadipate carrier protein LysW (R09779, EC 3.5.1.130). Catalysed by [amino group carrier protein]-lysine/ornithine hydrolase: DOS48_13115.

[Further reactions]
  L-Homoserine <=> L-Aspartate 4-semialdehyde. L-Homoserine + NAD+ <=> L-Aspartate 4-semialdehyde + NADH + H+ (R01773, EC 1.1.1.3). Catalysed by homoserine dehydrogenase: DOS48_00785.
  L-Homoserine <=> L-Aspartate 4-semialdehyde. L-Homoserine + NADP+ <=> L-Aspartate 4-semialdehyde + NADPH + H+ (R01775, EC 1.1.1.3). Catalysed by homoserine dehydrogenase: DOS48_00785.

[Compounds on the reference map, across all species]
Acetyl-CoA; 2-Oxoglutarate; L-Lysine; L-Aspartate; L-Homoserine; 2-Oxoadipate; L-Aspartate 4-semialdehyde; N6-(L-1,3-Dicarboxypropyl)-L-lysine; LL-2,6-Diaminoheptanedioate; meso-2,6-Diaminoheptanedioate; L-2-Aminoadipate; (R)-2-Hydroxybutane-1,2,4-tricarboxylate; 4-Phospho-L-aspartate; L-2-Amino-6-oxoheptanedioate; 2,3,4,5-Tetrahydrodipicolinate; (Z)-But-1-ene-1,2,4-tricarboxylate; L-2-Aminoadipate 6-semialdehyde; N6-Acetyl-LL-2,6-diaminoheptanedioate; N-Succinyl-LL-2,6-diaminoheptanedioate; N-Succinyl-2-L-amino-6-oxoheptanedioate; UDP-N-acetylmuramoyl-L-alanyl-gamma-D-glutamyl-meso-2,6-diaminopimelate; UDP-N-acetylmuramoyl-L-alanyl-D-glutamyl-6-carboxy-L-lysyl-D-alanyl-D-alanine; alpha-Aminoadipoyl-S-acyl enzyme; N-Acetyl-L-2-amino-6-oxopimelate; L-2-Aminoadipate adenylate; Homoisocitrate; L-Pyrrolysine; LysW-gamma-L-alpha-aminoadipate; LysW-gamma-L-alpha-aminoadipyl 6-phosphate; LysW-gamma-L-alpha-aminoadipate 6-semialdehyde; LysW-gamma-L-lysine; (2S,4S)-4-Hydroxy-2,3,4,5-tetrahydrodipicolinate; (2R,3R)-3-Methylornithine; (2R,3R)-3-Methylornithinyl-N6-lysine; (2R,3R)-3-Methylglutamyl-5-semialdehyde-N6-lysine

[Related pathways]
  Glycolysis / Gluconeogenesis; Citrate cycle (TCA cycle); Alanine, aspartate and glutamate metabolism; Glycine, serine and threonine metabolism; Lysine degradation; Pyruvate metabolism
